A KEGG organism pathway
Organism: Apis mellifera (honey bee) (Eukaryotes > Animals > Insects > Hymenoptera)
Genes are placed on KEGG's reference pathway by orthology. The organism may not use every step.

Interactions and regulation (reference wiring, genes placed by orthology):
  Key: -> activation, -| inhibition, => induced expression, =| repressed expression, --- binding, -+- dissociation, ..> indirect effect, -/- lost interaction, ... state change.
  411829 [NRCAM] --- 411829 [NRCAM]
  Fak -> Src64B
  Src64B -> Rho1
  Pak3 -> 411134 [CDC42]/724279 [CDC42]; Rac1/Mtl/552419 [RAC1]
  sl -> D-myo-Inositol 1,4,5-trisphosphate
  cno -> Rap1
  408810 [RAPGEF2] -> Rap1
  sli --- 412739 [ROBO2]
  412739 [ROBO2] -> 552604 [SRGAP]; Abl
  412739 [ROBO2] -| Akt
  Abl -| arm (phosphorylation)
  552604 [SRGAP] -| 411134 [CDC42]/724279 [CDC42]; Rho1
  Akt -| sgg (phosphorylation)
  sgg -| arm (phosphorylation)
  410083 [AIP3] -> Rap1
  552604 [SRGAP] -| the complex of zip + sqh/Mlc-c
  the complex of 409218 [WASL] + Pak3/mbt -> Arp1 group (Arp1, 551176 [ACTB_G1], 551369 [ACTB_G1], 552637 [ACTB_G1], 725404 [ACTB_G1])
  cora --- alpha-Spec
  411134 [CDC42]/724279 [CDC42] -> IRSp53
  IRSp53 -> Arp1 group (indirect effect)
  Pax -| Arf51F
  Arf51F -> Rac1/Mtl/552419 [RAC1]
  Lar --- Lar
  Lar -> Liprin-alpha; the complex of ckn + CASK; trio
  Liprin-alpha -> Grip
  trio -> Rho1; Rac1/Mtl/552419 [RAC1]
  sns --- sns; 410853 [KIRREL]
  410853 [KIRREL] -> pyd; dock; the complex of 726759 [PARD3] + par-6 + aPKC; CASK
  dock -> 409218 [WASL] (indirect effect)
  409218 [WASL] -> Arpc5 group (Arpc5, Arpc4, Arpc3A, Arpc1, Arp3, Arp2, Arpc2) (indirect effect)
  Arpc5 group -> Arp1 group
  pyd -> 410083 [AIP3] (indirect effect)
  410083 [AIP3] -> Arp1 group
  sns -> pyd; dock; the complex of 726759 [PARD3] + par-6 + aPKC
  410853 [KIRREL] --- sns; 410853 [KIRREL]
  Rho1 group (Rho1, Rac1, Mtl, 552419 [RAC1]) -> Fak; Pax; 413190 [MYLK] (indirect effect)
  Rho1 group -> Actn
  Actn --- Arp1 group
  Pkc53E -> 411915 [P38]; bsk; rl (indirect effect)
  Dok -> vap (indirect effect)
  cno -> smash; Actn; CAP; Vinc; 411134 [CDC42]/724279 [CDC42]
  smash -> Arp1 group
  Actn -> Arp1 group
  411134 [CDC42]/724279 [CDC42] -> 100578255 [IQGAP1] (indirect effect)
  Rap1 -> 100578255 [IQGAP1] (indirect effect)
  CAP -> Arp1 group
  Vinc -> Arp1 group
  CASK -> Arp1 group (indirect effect)
  vari -> Arp1 group (indirect effect)
  sl -> Calcium cation (indirect effect)
  sl -> rl (indirect effect)
  cora -> Arp1 group (indirect effect)
  drk -> 551213 [LCP2]
  drk -> Pi3K21B/Pi3K92E (indirect effect)
  Pi3K21B/Pi3K92E -> Akt (indirect effect)
  551213 [LCP2] -> Vav (indirect effect)
  Vav -> sl (indirect effect)
  Pi3K21B/Pi3K92E -> Pdk1 (indirect effect)
  Pdk1 -> Akt (indirect effect)

Genes:
  413190: calcium-dependent protein kinase 4 [K00907; EC 2.7.11.18]
  Pi3K92E (551500): phosphatidylinositol 4 [K00922; EC 2.7.1.153]
  sl (551709): 1-phosphatidylinositol 4 [K01116; EC 3.1.4.11]
  arm (408399): armadillo segment polarity protein [K02105]
  Pi3K21B (408577): uncharacterized protein LOC408577 isoform X1 [K02649]
  Pkc53E (406106): protein kinase [K02677; EC 2.7.11.13]
  sgg (408976): protein kinase shaggy isoform X21 [K03083; EC 2.7.11.26]
  551819: TNF receptor-associated factor 6 [K03175; EC 2.3.2.27]
  726759: partitioning defective 3 homolog [K04237]
  vap (410811): ras GTPase-activating protein 1 [K04352]
  Rap1 (413246): Ras-related protein Rap-1A [K04353]
  Cad96Ca (409061): tyrosine kinase receptor Cad96Ca [K04362; EC 2.7.10.1]
  drk (550857): protein enhancer of sevenless 2B [K04364]
  Dsor1 (409925): dual specificity mitogen-activated protein kinase kinase dSOR1 [K04368; EC 2.7.12.2]
  rl (409523): mitogen-activated protein kinase 1 isoform X2 [K04371; EC 2.7.11.24]
  Rac1 (551554): ras-related protein Rac1 [K04392]
  Mtl (552138): ras-related C3 botulinum toxin substrate 1 [K04392]
  552419: ras-like GTP-binding protein RhoL isoform X1 [K04392]
  411134: cdc42 homolog isoform X2 [K04393]
  724279: cdc42 homolog isoform X1 [K04393]
  Pak3 (551659): serine/threonine-protein kinase STE20 [K04409; EC 2.7.11.1]
  bsk (409286): stress-activated protein kinase JNK isoform X1 [K04440; EC 2.7.11.24]
  411915: mitogen-activated protein kinase p38b isoform X1 [K04441; EC 2.7.11.24]
  Akt (413430): RAC serine/threonine-protein kinase [K04456; EC 2.7.11.1]
  Rho1 (409910): ras-like GTP-binding protein Rho1 isoform X1 [K04513]
  Appl (551733): amyloid-beta-like protein [K04520]
  shaker (408343): potassium voltage-gated channel Shaker-related subfamily A member 1 [K04874]
  IRSp53 (410480): trichohyalin isoform X1 [K05627]
  410083: atrophin-1 interacting protein 3 (BAI1-associated protein 1) [K05631]
  Arp1 (406122): actin related protein 1 [K05692]
  551176: actin, clone 205 [K05692]
  551369: actin, clone 205 [K05692]
  552637: actin, clone 403-like [K05692]
  725404: actin, muscle [K05692]
  Lar (413569): tyrosine-protein phosphatase Lar isoform X1 [K05695; EC 3.1.3.48]
  Actn (725782): alpha-actinin [K05699]
  Vinc (552082): vinculin [K05700]
  pyd (725098): tight junction protein 1 [K05701]
  cno (410161): afadin [K05702]
  Src64B (413464): tyrosine-protein kinase Src64B isoform X1 [K05704; EC 2.7.10.2]
  mys (406097): integrin beta-PS isoform X1 [K05719]
  724950: integrin beta-PS [K05719]
  Fak (724973): focal adhesion kinase 1 isoform X3 [K05725; EC 2.7.10.2]
  409908: tyrosine-protein kinase CSK [K05728; EC 2.7.10.4]
  Vav (413488): guanine nucleotide exchange factor VAV [K05730]
  mbt (726405): serine/threonine-protein kinase PAK mbt [K05736; EC 2.7.11.1]
  Arpc5 (724128): actin-related protein 2/3 complex subunit 5 [K05754]
  Arpc4 (726301): actin-related protein 2/3 complex subunit 4 [K05755]
  Arpc3A (725678): actin-related protein 2/3 complex subunit 3 [K05756]
  Arpc1 (408901): actin-related protein 2/3 complex subunit 1A [K05757]
  Arpc2 (551784): probable actin-related protein 2/3 complex subunit 2 [K05758]
  Pax (551919): paxillin [K05760]
  aPKC (413834): atypical protein kinase [K06069; EC 2.7.11.13]
  smash (551558): microtubule-associated protein 1B isoform X1 [K06084]
  CAP (409655): sorbin and SH3 domain containing protein 1 [K06086]
  par-6 (724977): partitioning defective protein 6 [K06093]
  CASK (411347): peripheral plasma membrane protein CASK isoform X3 [K06103; EC 2.7.11.1]
  alpha-Spec (551291): spectrin alpha, non-erythrocytic (fodrin) [K06114]
  Pdk1 (410732): 3-phosphoinositide-dependent protein kinase 1 isoform X3 [K06276; EC 2.7.11.1]
  if (724548): integrin alpha-PS2 isoform X1 [K06484]
  Fas2 (409849): fasciclin-2 isoform X1 [K06491]
  Abl (409127): tyrosine-protein kinase Abl isoform X2 [K06619; EC 2.7.10.2]
  412739: roundabout, axon guidance receptor 2 [K06754]
  411829: neuronal cell adhesion molecule [K06756]
  sli (408960): protein slit isoform X2 [K06839]
  724319: netrin 1 [K06843]
  412529: tyrosine-protein phosphatase corkscrew isoform X1 [K07293; EC 3.1.3.48]
  551213: lymphocyte cytosolic protein 2 [K07361]
  408388: tubulin alpha-1 chain [K07374]
  410614: tubulin alpha chain [K07374]
  411519: tubulin alpha-1C chain isoform X1 [K07374]
  412886: tubulin alpha-1 chain [K07374]
  550827: tubulin alpha-1 chain [K07374]
  552766: tubulin alpha chain [K07374]
  724291: tubulin alpha-1 chain [K07374]
  100577548: tubulin beta chain isoform X2 [K07375]
  408782: tubulin beta-1 chain [K07375]
  410559: tubulin beta chain isoform X1 [K07375]
  410994: tubulin beta chain [K07375]
  410996: tubulin beta chain [K07375]
  Nlg3 (409003): neuroligin 3 precursor [K07378]
  410779: neuroligin-1 isoform X1 [K07378]
  NLG-4 (411321): neuroligin 4 precursor [K07378]
  NLG-5 (724137): neuroligin 5 [K07378]
  724358: uncharacterized protein LOC724358 isoform X1 [K07378]
  Nrx-IV (551807): contactin associated protein-like 2 [K07380]
  552604: SLIT-ROBO Rho GTPase-activating protein 1 isoform X1 [K07526]
  Arf51F (107965281): ADP-ribosylation factor 6 [K07941]
  408810: Rap guanine nucleotide exchange factor 2 [K08018]
  trio (408594): triple functional domain protein isoform X1 [K08810; EC 2.7.11.1]
  zip (412092): myosin heavy chain 9/10/11/14 [K10352]
  725312: dynein light chain LC8-type [K10418]
  Mlc-c (551149): myosin light chain 6 [K12751]
  sqh (550973): myosin regulatory light chain 12 [K12757]
  Arr2 (550791): arrestin homolog [K13805]
  100578255: Ras GTPase-activating-like protein IQGAP1 [K16848]
  Arp2 (409313): actin-related protein 2 isoform X4 [K17260]
  Arp3 (410115): actin-related protein 3 [K18584]
  dock (551892): NCK adaptor protein 2 [K19862]
  411219: DEP domain-containing protein DDB_G0279099 isoform X1 [K20128]
  Dok (410622): uncharacterized protein LOC410622 [K20234]
  Grip (408965): glutamate receptor-interacting protein 1 [K20251]
  ckn (726770): caskin-1-like [K21952]
  409218: neural Wiskott-Aldrich syndrome protein [K23612]
  cora (408792): band 4.1-like protein 1/2/3 [K23961]
  sns (551736): nephrin [K24496]
  410853: Kirrel/Neph family protein [K25874]
  Liprin-alpha (409902): liprin-alpha [K26226]
  vari (408359): MAGUK p55 subfamily member 6 [K28619]

This pathway is IgSF CAM signaling - Apis mellifera (honey bee).
KEGG pathway ame04517
